MapMan bin: Coenzyme metabolism > iron-sulfur cluster assembly machinery > plastidial SUF system > transfer phase > redox-dependent regulator (BolA2)
Species: Anthoceros agrestis
Database: MapMan bin assignment (PLAZA 5.0)
Identifier: 7.11.1.2.6
Parent bin: Coenzyme metabolism > iron-sulfur cluster assembly machinery > plastidial SUF system > transfer phase

Genes assigned to this bin (1):
- AagrBONN_evm.TU.Sc2ySwM_344.3776
